Organism: Spirodela polyrhiza
Source: MapMan bin assignment (MapMan store resource 545)

Genes assigned to this bin (1):
- spipo4g0013800

MapMan bin: Vesicle trafficking > multi-pathway trafficking regulation > clathrin coated vesicle (CCV) machinery > AP-4 vacuole cargo adaptor complex > medium subunit mu (AP4M)
Identifier: 22.5.1.5.3
Parent bin: Vesicle trafficking > multi-pathway trafficking regulation > clathrin coated vesicle (CCV) machinery > AP-4 vacuole cargo adaptor complex
